L-leucine biosynthesis in Phytopseudomonas punonensis

Class: Amino-acid biosynthesis. Proteins placed by automatic annotation (unreviewed entries).

Sub-pathway: L-leucine from 3-methyl-2-oxobutanoate
Step 1 of 4: 2-isopropylmalate synthase (EC 2.3.3.13). Genes: leuA (SAMN05216288_2955, A0A1M7FRN4)
  3-methyl-2-oxobutanoate + acetyl-CoA + H2O = (2S)-2-isopropylmalate + CoA + H(+) [RHEA:21524]
Step 2 of 4: 3-isopropylmalate dehydratase (EC 4.2.1.33). Genes: leuC (SAMN05216288_2295, A0A1M7CYZ7), leuD (SAMN05216288_2296, A0A1M7CZH5)
  (2R,3S)-3-isopropylmalate = (2S)-2-isopropylmalate [RHEA:32287]
Step 3 of 4: 3-isopropylmalate dehydrogenase (EC 1.1.1.85). Genes: leuB (SAMN05216288_2298, A0A1M7CZ92)
  (2R,3S)-3-isopropylmalate + NAD(+) = 4-methyl-2-oxopentanoate + CO2 + NADH [RHEA:32271]
Step 4 of 4: branched-chain-amino-acid transaminase (EC 2.6.1.42). Genes: SAMN05216288_3031 (A0A1M7G1G1)
  L-isoleucine + 2-oxoglutarate = (S)-3-methyl-2-oxopentanoate + L-glutamate [RHEA:24801]
  L-valine + 2-oxoglutarate = 3-methyl-2-oxobutanoate + L-glutamate [RHEA:24813]
  L-leucine + 2-oxoglutarate = 4-methyl-2-oxopentanoate + L-glutamate [RHEA:18321]
